Organism: Amphiplicatus metriothermophilus. Proteins placed by automatic annotation (unreviewed entries).

Sub-pathway: L-leucine from 3-methyl-2-oxobutanoate
Step 2 of 4: 3-isopropylmalate dehydratase (EC 4.2.1.33). Genes: SAMN06297382_2636 (A0A239PYC3), leuC (SAMN06297382_2635, A0A239PZ05)
  (2R,3S)-3-isopropylmalate = (2S)-2-isopropylmalate [RHEA:32287]
Step 3 of 4: 3-isopropylmalate dehydrogenase (EC 1.1.1.85). Genes: leuB (SAMN06297382_2637, A0A239Q013)
  (2R,3S)-3-isopropylmalate + NAD(+) = 4-methyl-2-oxopentanoate + CO2 + NADH [RHEA:32271]
Step 4 of 4: branched-chain-amino-acid transaminase (EC 2.6.1.42). Genes: ilvE (SAMN06297382_1266, A0A239PPK0)
  L-leucine + 2-oxoglutarate = 4-methyl-2-oxopentanoate + L-glutamate [RHEA:18321]
  L-valine + 2-oxoglutarate = 3-methyl-2-oxobutanoate + L-glutamate [RHEA:24813]
  L-isoleucine + 2-oxoglutarate = (S)-3-methyl-2-oxopentanoate + L-glutamate [RHEA:24801]

Not placed at a step:
Other members. Genes: SAMN06297382_2634 (A0A239PY58)

Pathway: L-leucine biosynthesis (amino-acid biosynthesis) in Amphiplicatus metriothermophilus.
